Thiamine metabolism in Helicobacter winghamensis ATCC BAA 430
Subsystem of AGORA2 Helicobacter winghamensis ATCC BAA 430, a genome-scale metabolic model of Helicobacter winghamensis ATCC BAA 430, version 2.01. It holds 6 reactions and 9 genes.
Reactions are grouped by the subsystem they have in other AGORA2 strains.

reaction | equation | compartment | EC | gene rule | PMID
AHMMPS: 4-amino-5-hydroxymethyl-2-methylpyrimidine synthetase | 5-amino-1-(5-phospho-D-ribosyl)imidazole + H2O → 4-Amino-5-hydroxymethyl-2-methylpyrimidine + glycolaldehyde + 0.5 O2 + phosphate | cytoplasm | - | 556267.4.peg.1065 | -
DXYTST: Thiazole synthase | 1-deoxy-D-xylulose 5-phosphate + Iminoglycine + Thiocarboxy-[ThiS protein] ⇌ 2-[(2R,5Z)-2-Carboxy-4-methylthiazol-5(2H)-ylidene]ethyl phosphate + 2 H2O + H+ + [ThiS protein] | cytoplasm | - | 556267.4.746.peg | -
THZPSN: thiazole phosphate synthesis | ATP + L-cysteine + 1-deoxy-D-xylulose 5-phosphate + L-tyrosine → 4-Hydroxy-benzyl alcohol + 4-Methyl-5-(2-phosphoethyl)-thiazole + L-alanine + AMP + CO2 + H2O + H+ + Diphosphate | cytoplasm | - | (556267.4.peg.1526 and 556267.4.peg.746 and 556267.4.peg.97) or (556267.4.peg.746 and 556267.4.peg.949 and 556267.4.peg.97) | -
TMPPP: thiamine-phosphate diphosphorylase | 2-Methyl-4-amino-5-hydroxymethylpyrimidine diphosphate + 4-Methyl-5-(2-phosphoethyl)-thiazole + H+ → Diphosphate + Thiamin monophosphate | cytoplasm | 2.5.1.3 | 556267.4.peg.1183 | -
TMPK: thiamine-phosphate kinase | ATP + Thiamin monophosphate → ADP + Thiamine diphosphate | cytoplasm | 2.7.4.16 | 556267.4.peg.1569 | -
TMPPP_1: Thiamine-phosphate diphosphorylase | 2-Methyl-4-amino-5-hydroxymethylpyrimidine diphosphate + 4-Methyl-5-[2-(phosphonooxy)ethyl]-1,3-thiazole-2-carboxylate + 2 H+ ⇌ CO2 + Diphosphate + Thiamin monophosphate | cytoplasm | - | 556267.4.1183_5.peg | -